RNA processing > RNA surveillance > exosome complex > associated co-factor activities > SUPERKILLER (SKI) regulation complex > component SKI3
Dioscorea dumetorum, MapMan bin assignment (PLAZA 5.0)

Identifier: 16.4.1.2.6.2
Parent bin: RNA processing > RNA surveillance > exosome complex > associated co-factor activities > SUPERKILLER (SKI) regulation complex

Genes assigned to this bin (1):
- DDU888G0108
